Histidine metabolism in Methanoculleus marisnigri JR1
Subsystem of KBase model GCF_000015825.1, a genome-scale metabolic model of Methanoculleus marisnigri JR1. It holds 12 reactions and 13 genes.
The model file names no subsystems; reactions are grouped by the subsystem or pathway that their identifiers have in BiGG, VMH, KEGG or MetaCyc, so a group may be only a fragment of its pathway.

1. 5-Amino-2-oxopentanoate:2-oxoglutarate aminotransferase (rxn02320_c0), EC 2.6.1.9
   2-Oxoglutarate + L-histidinol-phosphate <-> L-Glutamate + imidazole acetol-phosphate  (cytosol)
   Genes: MEMAR_RS00290 and hisC

2. N-Formyl-L-glutamate amidohydrolase (rxn00375_c0), EC 3.5.1.68
   H2O + N-Formyl-L-glutamate <-> L-Glutamate + Formate  (cytosol)
   Genes: MEMAR_RS06460

3. 1-(5-phospho-D-ribosyl)-ATP:diphosphate phospho-alpha-D-ribosyl-transferase (rxn00789_c0), EC 2.4.2.17
   ATP + PRPP -> PPi + H+ + Phosphoribosyl-ATP  (cytosol)
   Genes: hisG and hisG

4. Phosphoribosyl-ATP pyrophosphohydrolase (rxn02834_c0), EC 3.6.1.31
   H2O + Phosphoribosyl-ATP -> PPi + 2 H+ + Phosphoribosyl-AMP  (cytosol)
   Genes: hisI and hisE

5. 1-(5-phospho-D-ribosyl)-AMP 1,6-hydrolase (rxn02835_c0), EC 3.5.4.19
   H2O + Phosphoribosyl-AMP <-> phosphoribosylformiminoaicar-phosphate  (cytosol)
   Genes: hisI and hisE

6. N-(5'-Phospho-D-ribosylformimino)-5-amino-1- (5''-phospho-D-ribosyl)-4-imidazolecarboxamide ketol-isomerase (rxn03175_c0), EC 5.3.1.16
   H+ + phosphoribosylformiminoaicar-phosphate <-> phosphoribulosylformimino-AICAR-phosphate  (cytosol)
   Genes: hisA

7. Imidazole-glycerol-3-phosphate synthase (rxn03135_c0), EC 2.4.2.-, 4.1.3.-, 4.3.2.10
   L-Glutamine + phosphoribulosylformimino-AICAR-phosphate -> L-Glutamate + 2 H+ + D-erythro-imidazol-glycerol-phosphate + AICAR  (cytosol)
   Genes: hisF and hisH

8. D-erythro-1-(Imidazol-4-yl)glycerol 3-phosphate hydro-lyase (rxn02473_c0), EC 4.2.1.19
   D-erythro-imidazol-glycerol-phosphate -> H2O + imidazole acetol-phosphate  (cytosol)
   Genes: hisB

9. Imidazole acetaldehyde:NAD+ oxidoreductase (rxn02853_c0), EC 1.2.1.3
   H2O + NAD + Imidazole acetaldehyde -> NADH + 2 H+ + 4-Imidazoleacetate  (cytosol)
   Genes: MEMAR_RS05895 and MEMAR_RS02740

10. L-Histidinol-phosphate phosphohydrolase (rxn02160_c0), EC 3.1.3.15
   H2O + L-histidinol-phosphate -> Phosphate + L-Histidinol  (cytosol)

11. L-Histidinol:NAD+ oxidoreductase (rxn02159_c0), EC 1.1.1.23
   NAD + L-Histidinol <-> NADH + H+ + L-Histidinal  (cytosol)
   Genes: hisD

12. L-Histidinal:NAD+ oxidoreductase (rxn00863_c0), EC 1.1.1.23
   H2O + NAD + L-Histidinal -> NADH + 2 H+ + L-Histidine  (cytosol)
   Genes: hisD